Pyrimidine degradation in Miltoncostaea marina SCSIO 60955

Genome GCF_018141525.1 (Actinomycetota); 6 of 7 orthologous groups present.

- SsuD, Pyrimidine monooxygenase RutA (COG2141; EC 1.14.99.46): ITJ85_RS00975 (WP_217914489.1, 824 aa), ITJ85_RS01765 (WP_217914641.1, 311 aa), ITJ85_RS01875 (WP_217914662.1, 354 aa), ITJ85_RS01965 (WP_217914679.1, 503 aa), ITJ85_RS01990 (WP_217914683.1, 374 aa), ITJ85_RS06445 (WP_217915534.1, 396 aa), ITJ85_RS07310 (WP_217915698.1, 343 aa), ITJ85_RS08000 (WP_217915831.1, 386 aa), ITJ85_RS11085 (WP_217913167.1, 522 aa), ITJ85_RS11845 (WP_217913310.1, 332 aa), ITJ85_RS15340 (WP_217913976.1, 356 aa), ITJ85_RS15430 (WP_217913992.1, 288 aa), ITJ85_RS15450 (WP_217913996.1, 319 aa), ITJ85_RS16535 (WP_217914206.1, 753 aa), ITJ85_RS16855 (WP_217914269.1, 380 aa)
  (1) uracil + FMNH2 + NADH + O2 = (Z)-3-ureidoacrylate + FMN + NAD(+) + H2O + H(+). (2) thymine + FMNH2 + NADH + O2 = (Z)-2-methylureidoacrylate + FMN + NAD(+) + H2O + H(+)
- PncA, Ureidoacrylate amidohydrolase (COG1335; EC 3.5.1.110): ITJ85_RS07635 (WP_217915760.1, 191 aa), ITJ85_RS09830 (WP_217912923.1, 199 aa), ITJ85_RS14840 (WP_217913879.1, 187 aa)
  (1) (Z)-3-ureidoacrylate + H2O + H(+) = (Z)-3-aminoacrylate + NH4(+) + CO2. (2) (Z)-2-methylureidoacrylate + H2O + H(+) = (Z)-2-methylaminoacrylate + NH4(+) + CO2
- RidA, Enamine deaminase RidA (COG0251; EC 3.5.99.10): ITJ85_RS09385 (WP_217912840.1, 132 aa)
  (1) 2-iminobutanoate + H2O = 2-oxobutanoate + NH4(+). (2) 2-iminopropanoate + H2O = pyruvate + NH4(+)
- NfnB, Malonic semialdehyde reductase (COG0778; EC 1.1.1.298): ITJ85_RS02690 (WP_217914816.1, 175 aa), ITJ85_RS02715 (WP_217914821.1, 180 aa), ITJ85_RS06405 (WP_217915527.1, 336 aa), ITJ85_RS07210 (WP_217915678.1, 218 aa), ITJ85_RS08080 (WP_217915847.1, 210 aa), ITJ85_RS08350 (WP_217915899.1, 216 aa), ITJ85_RS12630 (WP_217913463.1, 345 aa), ITJ85_RS13375 (WP_217913603.1, 216 aa)
  3-hydroxypropanoate + NADP(+) = 3-oxopropanoate + NADPH + H(+)
- YdfG, 3-hydroxy acid dehydrogenase (COG4221; 1.1.1.298;EC 1.1.1.381): ITJ85_RS07445 (WP_217915725.1, 233 aa), ITJ85_RS14880 (WP_217913887.1, 230 aa), ITJ85_RS16220 (WP_217914148.1, 239 aa), ITJ85_RS16650 (WP_217914229.1, 288 aa)
  3-hydroxypropanoate + NADP(+) = 3-oxopropanoate + NADPH + H(+); L-allo-threonine + NADP(+) = aminoacetone + CO2 + NADPH
- RutF, NADH-flavin reductase (COG1853; EC 1.5.1.42): ITJ85_RS01975 (WP_217914681.1, 161 aa), ITJ85_RS12585 (WP_217913454.1, 157 aa)
  FMNH2 + NAD(+) = FMN + NADH + 2 H(+)
Not found in this genome: UraA (COG2233)
